# Pyrimidine metabolism - Gluconobacter thailandicus
KEGG pathway gti00240
Organism: Gluconobacter thailandicus (Prokaryotes > Bacteria > Alphaproteobacteria > Gluconobacter)
Projected from a reference pathway through KEGG orthologs, so not all of it need apply to this organism.
Class: Metabolism > Nucleotide metabolism

## Pyrimidine degradation, uracil => beta-alanine, thymine => 3-aminoisobutanoate (module M00046, complete in this genome)
1. Uracil <=> 5,6-Dihydrouracil. 5,6-Dihydrouracil + NAD+ <=> Uracil + NADH + H+ (R00977, EC 1.3.1.1). Catalysed by dihydropyrimidine dehydrogenase (NAD+) subunit PreT: FXF46_03300; dihydropyrimidine dehydrogenase (NAD+) subunit PreA: preA (FXF46_03295).
2. 5,6-Dihydrouracil <=> 3-Ureidopropionate. 5,6-Dihydrouracil + H2O <=> 3-Ureidopropionate (R02269, EC 3.5.2.2). Catalysed by dihydropyrimidinase: hydA (FXF46_02730), hydA (FXF46_03275).
3. 3-Ureidopropionate => beta-Alanine. 3-Ureidopropionate + H2O <=> beta-Alanine + CO2 + Ammonia (R00905, EC 3.5.1.6). Catalysed by beta-ureidopropionase / N-carbamoyl-L-amino-acid hydrolase: FXF46_03290.
4. New starting compound: Thymine <=> (R)-5,6-Dihydrothymine. (R)-5,6-Dihydrothymine + NAD+ <=> Thymine + NADH + H+ (R11026, EC 1.3.1.1). Catalysed by dihydropyrimidine dehydrogenase (NAD+) subunit PreT: FXF46_03300; dihydropyrimidine dehydrogenase (NAD+) subunit PreA: preA.
5. (R)-5,6-Dihydrothymine <=> (R)-3-Ureidoisobutyrate. (R)-5,6-Dihydrothymine + H2O <=> (R)-3-Ureidoisobutyrate (R03055, EC 3.5.2.2). Catalysed by dihydropyrimidinase: hydA.
6. (R)-3-Ureidoisobutyrate => (R)-3-Amino-2-methylpropanoate. (R)-3-Ureidoisobutyrate + H2O <=> (R)-3-Amino-2-methylpropanoate + CO2 + Ammonia (R04666, EC 3.5.1.6). Catalysed by beta-ureidopropionase / N-carbamoyl-L-amino-acid hydrolase: FXF46_03290.

## Pyrimidine deoxyribonucleotide biosynthesis, UDP => dTTP (module M00938, complete in this genome)
1. UDP => dUDP. dUDP + Thioredoxin disulfide + H2O <=> Thioredoxin + UDP (R02018, EC 1.17.4.1). Catalysed by ribonucleoside-diphosphate reductase alpha chain: FXF46_06045, FXF46_10500; ribonucleoside-diphosphate reductase beta chain: FXF46_10510.
2. dUDP <=> dUTP. ATP + dUDP <=> ADP + dUTP (R02331, EC 2.7.4.6). Catalysed by nucleoside-diphosphate kinase: FXF46_10200.
3. dUTP => dUMP. dUTP + H2O <=> dUMP + Diphosphate (R02100, EC 3.6.1.23). Catalysed by dUTP diphosphatase: FXF46_14900.
4. dUMP => dTMP. 5,10-Methylenetetrahydrofolate + dUMP + NADPH + H+ <=> Tetrahydrofolate + dTMP + NADP+ (R06613, EC 2.1.1.148). Catalysed by thymidylate synthase (FAD): FXF46_03015.
5. dTMP => dTDP. ATP + dTMP <=> ADP + dTDP (R02094, EC 2.7.4.9). Catalysed by dTMP kinase: tmk (FXF46_15025).
6. dTDP <=> dTTP. ATP + dTDP <=> ADP + dTTP (R02093, EC 2.7.4.6). Catalysed by nucleoside-diphosphate kinase: FXF46_10200.

## Pyrimidine ribonucleotide biosynthesis, UMP => UDP/UTP,CDP/CTP (module M00052, complete in this genome)
1. UMP <=> UDP. ATP + UMP <=> ADP + UDP (R00158, EC 2.7.4.22). Catalysed by uridylate kinase: FXF46_09225.
2. UDP <=> UTP. ATP + UDP <=> ADP + UTP (R00156, EC 2.7.4.6). Catalysed by nucleoside-diphosphate kinase: FXF46_10200.
3. UTP => CTP. ATP + UTP + Ammonia <=> ADP + Orthophosphate + CTP (R00571, EC 6.3.4.2). Catalysed by CTP synthase: FXF46_13940. Alternatively: ATP + UTP + L-Glutamine + H2O <=> ADP + Orthophosphate + CTP + L-Glutamate (R00573, EC 6.3.4.2). Catalysed by CTP synthase: FXF46_13940.
4. CTP <=> CDP. ATP + CDP <=> ADP + CTP (R00570, EC 2.7.4.6). Catalysed by nucleoside-diphosphate kinase: FXF46_10200.

## Deoxyribonucleotide biosynthesis, ADP/GDP/CDP/UDP => dATP/dGTP/dCTP/dUTP (module M00053, complete in this genome)
1. ADP => dADP. dADP + Thioredoxin disulfide + H2O <=> Thioredoxin + ADP (R02017, EC 1.17.4.1). Catalysed by ribonucleoside-diphosphate reductase alpha chain: FXF46_06045, FXF46_10500; ribonucleoside-diphosphate reductase beta chain: FXF46_10510.
2. dADP => dATP. ATP + dADP <=> ADP + dATP (R01137, EC 2.7.4.6). Catalysed by nucleoside-diphosphate kinase: FXF46_10200.
3. New starting compound: GDP => dGDP. dGDP + Thioredoxin disulfide + H2O <=> GDP + Thioredoxin (R02019, EC 1.17.4.1). Catalysed by ribonucleoside-diphosphate reductase alpha chain: FXF46_06045, FXF46_10500; ribonucleoside-diphosphate reductase beta chain: FXF46_10510.
4. dGDP => dGTP. ATP + dGDP <=> ADP + dGTP (R01857, EC 2.7.4.6). Catalysed by nucleoside-diphosphate kinase: FXF46_10200.
5. New starting compound: CDP => dCDP. dCDP + Thioredoxin disulfide + H2O <=> Thioredoxin + CDP (R02024, EC 1.17.4.1). Catalysed by ribonucleoside-diphosphate reductase alpha chain: FXF46_06045, FXF46_10500; ribonucleoside-diphosphate reductase beta chain: FXF46_10510.
6. dCDP <=> dCTP. ATP + dCDP <=> ADP + dCTP (R02326, EC 2.7.4.6). Catalysed by nucleoside-diphosphate kinase: FXF46_10200.
7. New starting compound: UDP => dUDP. Reaction R02018 (FXF46_06045, FXF46_10500, FXF46_10510), as in step 1 of module M00938.
8. dUDP <=> dUTP. Reaction R02331 (FXF46_10200), as in step 2 of module M00938.

## De novo pyrimidine biosynthesis, glutamine (+ PRPP) => UMP (module M00051, partly present)
1. L-Glutamine => Carbamoyl phosphate. 2 ATP + L-Glutamine + HCO3- + H2O <=> 2 ADP + Orthophosphate + L-Glutamate + Carbamoyl phosphate (R00575, EC 6.3.5.5). Catalysed by carbamoyl-phosphate synthase large subunit: carB (FXF46_01230); carbamoyl-phosphate synthase small subunit: carA (FXF46_01225).
2. Carbamoyl phosphate => N-Carbamoyl-L-aspartate. Carbamoyl phosphate + L-Aspartate <=> Orthophosphate + N-Carbamoyl-L-aspartate (R01397, EC 2.1.3.2). Catalysed by aspartate carbamoyltransferase catalytic subunit: FXF46_06710.
3. N-Carbamoyl-L-aspartate <=> (S)-Dihydroorotate. (S)-Dihydroorotate + H2O <=> N-Carbamoyl-L-aspartate (R01993, EC 3.5.2.3). Catalysed by dihydroorotase: FXF46_06705, FXF46_10375.
4. (S)-Dihydroorotate <=> Orotate. (S)-Dihydroorotate + Quinone <=> Orotate + Hydroquinone (R01868, EC 1.3.5.2). Catalysed by dihydroorotate dehydrogenase: FXF46_02020.
5. Orotate + 5-Phospho-alpha-D-ribose 1-diphosphate <=> Orotidine 5'-phosphate. Orotidine 5'-phosphate + Diphosphate <=> Orotate + 5-Phospho-alpha-D-ribose 1-diphosphate (R01870, EC 2.4.2.10). Catalysed by orotate phosphoribosyltransferase: FXF46_10530.
6. Orotidine 5'-phosphate => UMP. Orotidine 5'-phosphate <=> UMP + CO2 (R00965, EC 4.1.1.23). Catalysed by orotidine-5'-phosphate decarboxylase: pyrF (FXF46_13705).

## Further reactions
Uracil => (Z)-3-Ureidoacrylate peracid. Uracil + Reduced FMN + Oxygen <=> (Z)-3-Ureidoacrylate peracid + FMN (R09936, EC 1.14.99.46). Catalysed by flavin reductase: FXF46_11665, FXF46_12745.
(Z)-3-Ureidoacrylate peracid => (Z)-3-Peroxyaminoacrylate. (Z)-3-Ureidoacrylate peracid + H2O <=> (Z)-3-Peroxyaminoacrylate + Carbamate (R09947, EC 3.5.1.110). Catalysed by ureidoacrylate peracid hydrolase: FXF46_13330.
3-Oxopropanoate => 3-Hydroxypropanoate. 3-Hydroxypropanoate + NADP+ <=> 3-Oxopropanoate + NADPH + H+ (R09289, EC 1.1.1.-). Catalysed by 3-hydroxypropanoate dehydrogenase: FXF46_04220; 3-hydroxy acid dehydrogenase / malonic semialdehyde reductase: FXF46_02840.
Uracil => UMP. UMP + Diphosphate <=> Uracil + 5-Phospho-alpha-D-ribose 1-diphosphate (R00966, EC 2.4.2.9). Catalysed by uracil phosphoribosyltransferase: FXF46_01265.
dUMP => dUDP. ATP + dUMP <=> ADP + dUDP (R02098, EC 2.7.4.9). Catalysed by dTMP kinase: tmk.
Deoxyuridine => dUMP. ATP + Deoxyuridine <=> ADP + dUMP (R02099, EC 2.7.1.21). Catalysed by thymidine kinase: FXF46_00890.
Thymidine => dTMP. ATP + Thymidine <=> ADP + dTMP (R01567, EC 2.7.1.21). Catalysed by thymidine kinase: FXF46_00890.
dTTP => dTMP. dTTP + H2O <=> dTMP + Diphosphate (R11323, EC 3.6.1.9, 3.6.1.-). Catalysed by nucleoside triphosphate diphosphatase: mazG (FXF46_02910); nucleoside triphosphate pyrophosphatase: maf (FXF46_05405), FXF46_05555.
Ureidoacrylate => Aminoacrylate + Carbamate. Ureidoacrylate + H2O <=> Aminoacrylate + Carbamate (R09980, EC 3.5.1.110). Catalysed by ureidoacrylate peracid hydrolase: FXF46_13330.
UTP => UMP. UTP + H2O <=> UMP + Diphosphate (R00662, EC 3.6.1.9, 3.6.1.-). Catalysed by nucleoside triphosphate diphosphatase: mazG; nucleoside triphosphate pyrophosphatase: maf, FXF46_05555.
CTP => CMP. CTP + H2O <=> CMP + Diphosphate (R00515, EC 3.6.1.9, 3.6.1.-). Catalysed by nucleoside triphosphate diphosphatase: mazG; nucleoside triphosphate pyrophosphatase: maf, FXF46_05555.
Cytosine => Uracil. Cytosine + H2O <=> Uracil + Ammonia (R00974, EC 3.5.4.1). Catalysed by cytosine/creatinine deaminase: FXF46_13345.
CMP <=> CDP. ATP + CMP <=> ADP + CDP (R00512, EC 2.7.4.25). Catalysed by CMP/dCMP kinase: FXF46_07680.
dCMP <=> dCDP. ATP + dCMP <=> ADP + dCDP (R01665, EC 2.7.4.25). Catalysed by CMP/dCMP kinase: FXF46_07680.
2'-Deoxy-5-hydroxymethylcytidine-5'-diphosphate => 2'-Deoxy-5-hydroxymethylcytidine-5'-triphosphate. 2'-Deoxy-5-hydroxymethylcytidine-5'-diphosphate + ATP <=> 2'-Deoxy-5-hydroxymethylcytidine-5'-triphosphate + ADP (R00139, EC 2.7.4.6). Catalysed by nucleoside-diphosphate kinase: FXF46_10200.
Deoxycytidine => Deoxyuridine. Deoxycytidine + H2O <=> Deoxyuridine + Ammonia (R02485, EC 3.5.4.5). Catalysed by cytidine deaminase: FXF46_10270.
dCTP => dUTP. dCTP + H2O <=> dUTP + Ammonia (R02325, EC 3.5.4.13). Catalysed by dCTP deaminase: FXF46_04615.
Cytidine => Uridine. Cytidine + H2O <=> Uridine + Ammonia (R01878, EC 3.5.4.5). Catalysed by cytidine deaminase: FXF46_10270.
5-Methylcytosine => Thymine. 5-Methylcytosine + H2O <=> Thymine + Ammonia (R01411, EC 3.5.4.1). Catalysed by cytosine/creatinine deaminase: FXF46_13345.
2',3'-Cyclic UMP => 3'-UMP. 2',3'-Cyclic UMP + H2O <=> 3'-UMP (R03538, EC 3.1.4.16). Catalysed by 2',3'-cyclic-nucleotide 2'-phosphodiesterase: FXF46_00715.
2',3'-Cyclic CMP => 3'-CMP. 2',3'-Cyclic CMP + H2O <=> 3'-CMP (R03929, EC 3.1.4.16). Catalysed by 2',3'-cyclic-nucleotide 2'-phosphodiesterase: FXF46_00715.

## Compounds on the reference map, across all species
UDP; DNA; RNA; CMP; CTP; L-Glutamine; UTP; Urea; beta-Alanine; UMP; Uracil; CDP; 5-Phospho-alpha-D-ribose 1-diphosphate; Carbamoyl phosphate; Thymine; Thymidine; 3-Oxopropanoate; dCMP; Orotate; Uridine; (S)-Dihydroorotate; dTDP; dTMP; dUMP; Cytosine; Malonate; 5,6-Dihydrouracil; N-Carbamoyl-L-aspartate; dCTP; dTTP; dUTP; Cytidine; Deoxyuridine; 2-Deoxy-D-ribose 1-phosphate; dCDP; Barbiturate; Deoxycytidine; 3',5'-Cyclic CMP; 3-Hydroxypropanoate; Orotidine 5'-phosphate; Pseudouridine 5'-phosphate; (R)-3-Amino-2-methylpropanoate; dUDP; 3'-UMP; Carbamate; Pseudouridine; Methylmalonate; 2',3'-Cyclic CMP; 2',3'-Cyclic UMP; 5-Methylcytosine; 3-Ureidopropionate; 5-Hydroxymethyldeoxycytidylate; 5-Methylbarbiturate; 3'-CMP; P1,P4-Bis(5'-uridyl) tetraphosphate; 2'-Deoxy-5-hydroxymethylcytidine-5'-diphosphate; 2'-Deoxy-5-hydroxymethylcytidine-5'-triphosphate; 3-Oxo-3-ureidopropanoate; (Z)-3-Ureidoacrylate peracid; (Z)-3-Peroxyaminoacrylate; Aminoacrylate; Ureidoacrylate; 3-Oxo-3-ureidoisobutyrate; (R)-5,6-Dihydrothymine; (R)-3-Ureidoisobutyrate; 3',5'-Cyclic UMP

## Modules complete in this genome
Pyrimidine degradation, uracil => beta-alanine, thymine => 3-aminoisobutanoate (M00046)
Pyrimidine ribonucleotide biosynthesis, UMP => UDP/UTP,CDP/CTP (M00052)
Deoxyribonucleotide biosynthesis, ADP/GDP/CDP/UDP => dATP/dGTP/dCTP/dUTP (M00053)
Pyrimidine deoxyribonucleotide biosynthesis, UDP => dTTP (M00938)

## Related pathways
Pentose phosphate pathway; Arginine biosynthesis; Alanine, aspartate and glutamate metabolism; Valine, leucine and isoleucine degradation; beta-Alanine metabolism
